A KEGG organism pathway
Organism: Shewanella acanthi (Prokaryotes > Bacteria > other Gammaproteobacteria > Shewanella)
Projected from a reference pathway through KEGG orthologs, so not all of it need apply to this organism.
Only part of this genome's gene assignments is listed here.

[Reaction sequence 1]
(1) 3-Phospho-D-glycerate <=> 3-Phosphonooxypyruvate. 3-Phospho-D-glycerate + NAD+ <=> 3-Phosphonooxypyruvate + NADH + H+ (R01513, EC 1.1.1.95). Catalysed by D-3-phosphoglycerate dehydrogenase / 2-oxoglutarate reductase: serA (K0H61_14415).
(2) 3-Phosphonooxypyruvate <=> O-Phospho-L-serine. O-Phospho-L-serine + 2-Oxoglutarate <=> 3-Phosphonooxypyruvate + L-Glutamate (R04173, EC 2.6.1.52). Catalysed by phosphoserine aminotransferase: serC (K0H61_09175).
(3) O-Phospho-L-serine => L-Serine. O-Phospho-L-serine + H2O <=> L-Serine + Orthophosphate (R00582, EC 3.1.3.3). Catalysed by phosphoserine phosphatase: serB (K0H61_04425).

[Reaction sequence 2]
(1) Glycine + Lipoylprotein <=> [Protein]-S8-aminomethyldihydrolipoyllysine + CO2 (R03425, EC 1.4.4.2). Catalysed by glycine cleavage system P protein (glycine dehydrogenase): gcvP (K0H61_14810).
(2) [Protein]-S8-aminomethyldihydrolipoyllysine + Tetrahydrofolate <=> Dihydrolipoylprotein + 5,10-Methylenetetrahydrofolate + Ammonia (R04125, EC 2.1.2.10). Catalysed by glycine cleavage system T protein (aminomethyltransferase): gcvT (K0H61_14820).
(3) Dihydrolipoylprotein => Lipoylprotein. Dihydrolipoylprotein + NAD+ <=> Lipoylprotein + NADH + H+ (R03815, EC 1.8.1.4). Catalysed by dihydrolipoyl dehydrogenase: lpdA (K0H61_01630).
(4) From the substrate of step 2: Glycine + Tetrahydrofolate => Ammonia + 5,10-Methylenetetrahydrofolate. Glycine + Tetrahydrofolate + NAD+ <=> 5,10-Methylenetetrahydrofolate + Ammonia + CO2 + NADH + H+ (R01221, EC 1.4.1.27). Catalysed by glycine cleavage system P protein (glycine dehydrogenase): gcvP; dihydrolipoyl dehydrogenase: lpdA; glycine cleavage system T protein (aminomethyltransferase): gcvT; glycine cleavage system H protein: gcvH (K0H61_14815).

[Reaction sequence 3 (genes listed for only part of it)]
(1) L-Aspartate => 4-Phospho-L-aspartate. ATP + L-Aspartate <=> ADP + 4-Phospho-L-aspartate (R00480, EC 2.7.2.4). Catalysed by aspartate kinase: lysC (K0H61_02510); bifunctional aspartokinase / homoserine dehydrogenase 1: thrA (K0H61_04850).
(2) 4-Phospho-L-aspartate => L-Aspartate 4-semialdehyde. Reaction R02291.
(3) L-Aspartate 4-semialdehyde <=> L-Homoserine. L-Homoserine + NAD+ <=> L-Aspartate 4-semialdehyde + NADH + H+ (R01773, EC 1.1.1.3). Catalysed by bifunctional aspartokinase / homoserine dehydrogenase 1: thrA. Alternatively: L-Homoserine + NADP+ <=> L-Aspartate 4-semialdehyde + NADPH + H+ (R01775, EC 1.1.1.3). Catalysed by bifunctional aspartokinase / homoserine dehydrogenase 1: thrA.
(4) L-Homoserine => O-Phospho-L-homoserine. ATP + L-Homoserine <=> ADP + O-Phospho-L-homoserine (R01771, EC 2.7.1.39). Catalysed by homoserine kinase: thrB (K0H61_04855).
(5) O-Phospho-L-homoserine => L-Threonine. O-Phospho-L-homoserine + H2O <=> L-Threonine + Orthophosphate (R01466, EC 4.2.3.1). Catalysed by threonine synthase: thrC (K0H61_04860).

[Further reactions]
- Glycine <=> L-Serine. 5,10-Methylenetetrahydrofolate + Glycine + H2O <=> Tetrahydrofolate + L-Serine (R00945, EC 2.1.2.1). Catalysed by glycine hydroxymethyltransferase: K0H61_04605.
- L-Serine => Pyruvate. L-Serine <=> Pyruvate + Ammonia (R00220, EC 4.3.1.19). Catalysed by threonine dehydratase: ilvA (K0H61_01305).
- L-Threonine <=> Glycine. L-Threonine <=> Glycine + Acetaldehyde (R00751, EC 4.1.2.48). Catalysed by threonine aldolase: ltaE (K0H61_05165).
- Glycine <=> L-2-Amino-3-oxobutanoic acid. Acetyl-CoA + Glycine <=> CoA + L-2-Amino-3-oxobutanoic acid (R00371, EC 2.3.1.29). Catalysed by glycine C-acetyltransferase: K0H61_17215.
- Glycine <=> Glyoxylate. Glycine + 2-Oxoglutarate <=> Glyoxylate + L-Glutamate (R00372, EC 2.6.1.44). Catalysed by alanine-glyoxylate transaminase / serine-glyoxylate transaminase / serine-pyruvate transaminase: K0H61_01310.
- Glycine <=> L-Allothreonine. L-Allothreonine <=> Glycine + Acetaldehyde (R06171, EC 4.1.2.48). Catalysed by threonine aldolase: ltaE.
- L-Threonine => 2-Oxobutanoate. L-Threonine <=> 2-Oxobutanoate + Ammonia (R00996, EC 4.3.1.19). Catalysed by threonine dehydratase: ilvA.
- L-Threonine => L-2-Amino-3-oxobutanoic acid. L-Threonine + NAD+ <=> L-2-Amino-3-oxobutanoic acid + NADH + H+ (R01465, EC 1.1.1.103). Catalysed by threonine 3-dehydrogenase: tdh (K0H61_17220).
- L-Serine <=> Hydroxypyruvate. L-Serine + Pyruvate <=> Hydroxypyruvate + L-Alanine (R00585, EC 2.6.1.51). Catalysed by alanine-glyoxylate transaminase / serine-glyoxylate transaminase / serine-pyruvate transaminase: K0H61_01310.
- L-Serine <=> Glycine. L-Serine + Glyoxylate <=> Hydroxypyruvate + Glycine (R00588, EC 2.6.1.45). Catalysed by alanine-glyoxylate transaminase / serine-glyoxylate transaminase / serine-pyruvate transaminase: K0H61_01310.
- L-Serine => Phosphatidylserine. CDP-diacylglycerol + L-Serine <=> CMP + Phosphatidylserine (R01800, EC 2.7.8.8). Catalysed by CDP-diacylglycerol---serine O-phosphatidyltransferase: pssA (K0H61_09100).
- L-Serine => L-Tryptophan. L-Serine + Indoleglycerol phosphate <=> L-Tryptophan + D-Glyceraldehyde 3-phosphate + H2O (R02722, EC 4.2.1.20). Catalysed by tryptophan synthase alpha chain: trpA (K0H61_06455); tryptophan synthase beta chain: trpB (K0H61_06460).
- D-Glycerate <=> Hydroxypyruvate. D-Glycerate + NAD+ <=> Hydroxypyruvate + NADH + H+ (R01388, EC 1.1.1.29). Catalysed by glycerate dehydrogenase: K0H61_13565.
- D-Glycerate => 2-Phospho-D-glycerate. D-Glycerate + ATP <=> 2-Phospho-D-glycerate + ADP (R08572, EC 2.7.1.165). Catalysed by glycerate 2-kinase: K0H61_11410.
- 2-Phospho-D-glycerate <=> 3-Phospho-D-glycerate (R01518, EC 5.4.2.12). Catalysed by 2,3-bisphosphoglycerate-independent phosphoglycerate mutase: gpmM (K0H61_00225).

The pathway described above: Glycine, serine and threonine metabolism - Shewanella acanthi
KEGG pathway sach00260
Class: Metabolism > Amino acid metabolism

[Modules complete in this genome]
- Serine biosynthesis, glycerate-3P => serine (M00020)
- Glycine cleavage system (M00621)
